Pathway: Vitamin B6 metabolism - Pandoraea apista
KEGG pathway papi00750
Organism: Pandoraea apista (Prokaryotes > Bacteria > Betaproteobacteria > Pandoraea)
The steps and any description are KEGG's general ones. This genome's genes are matched to them by orthology.
Class: Metabolism > Metabolism of cofactors and vitamins

Pyridoxal phosphate biosynthesis, erythrose-4P => pyridoxal-P (module M00124, partly present)
Step 1: D-Erythrose 4-phosphate <=> 4-Phospho-D-erythronate. Reaction R01825. No gene is listed for this step.
Step 2: 4-Phospho-D-erythronate <=> 2-Oxo-3-hydroxy-4-phosphobutanoate. Reaction R04210. No gene is listed for this step.
Step 3: 2-Oxo-3-hydroxy-4-phosphobutanoate <=> O-Phospho-4-hydroxy-L-threonine. O-Phospho-4-hydroxy-L-threonine + 2-Oxoglutarate <=> 2-Oxo-3-hydroxy-4-phosphobutanoate + L-Glutamate (R05085, EC 2.6.1.52). Catalysed by phosphoserine aminotransferase: SG18_15080.
Step 4: O-Phospho-4-hydroxy-L-threonine => 2-Amino-3-oxo-4-phosphonooxybutyrate. O-Phospho-4-hydroxy-L-threonine + NAD+ <=> 2-Amino-3-oxo-4-phosphonooxybutyrate + NADH + H+ (R05681, EC 1.1.1.262). Catalysed by 4-hydroxythreonine-4-phosphate dehydrogenase: pdxA (SG18_05610).
Step 5: 2-Amino-3-oxo-4-phosphonooxybutyrate => 3-Amino-2-oxopropyl phosphate. 2-Amino-3-oxo-4-phosphonooxybutyrate <=> 3-Amino-2-oxopropyl phosphate + CO2 (R07406, EC 1.1.1.262). Catalysed by 4-hydroxythreonine-4-phosphate dehydrogenase: pdxA.
Step 6: 3-Amino-2-oxopropyl phosphate => Pyridoxine phosphate. 3-Amino-2-oxopropyl phosphate + 1-Deoxy-D-xylulose 5-phosphate <=> Pyridoxine phosphate + Orthophosphate + 2 H2O (R05838, EC 2.6.99.2). Catalysed by pyridoxine 5-phosphate synthase: SG18_04140.
Step 7: Pyridoxine phosphate => Pyridoxal phosphate. Pyridoxine phosphate + Oxygen <=> Hydrogen peroxide + Pyridoxal phosphate (R00278, EC 1.4.3.5). Catalysed by pyridoxamine 5'-phosphate oxidase: SG18_01675.

Further reactions
O-Phospho-4-hydroxy-L-threonine => 4-Hydroxy-L-threonine. O-Phospho-4-hydroxy-L-threonine + H2O <=> 4-Hydroxy-L-threonine + Orthophosphate (R05086, EC 4.2.3.1). Catalysed by threonine synthase: SG18_18685.
Pyridoxal => Pyridoxal phosphate. ATP + Pyridoxal <=> ADP + Pyridoxal phosphate (R00174, EC 2.7.1.35). Catalysed by pyridoxine kinase: SG18_17700.
4-Pyridoxate => 2-Methyl-3-hydroxy-5-formylpyridine-4-carboxylate. 4-Pyridoxate + Acceptor <=> 2-Methyl-3-hydroxy-5-formylpyridine-4-carboxylate + Reduced acceptor (R02993, EC 1.1.99.42). Catalysed by 4-pyridoxate dehydrogenase: SG18_27430.
Pyridoxine <=> Pyridoxal. Pyridoxine + Oxygen <=> Pyridoxal + Hydrogen peroxide (R01711, EC 1.4.3.5). Catalysed by pyridoxamine 5'-phosphate oxidase: SG18_01675.
Pyridoxine => Pyridoxine phosphate. ATP + Pyridoxine <=> ADP + Pyridoxine phosphate (R01909, EC 2.7.1.35). Catalysed by pyridoxine kinase: SG18_17700.
Pyridoxamine phosphate => Pyridoxal phosphate. Pyridoxamine phosphate + H2O + Oxygen <=> Pyridoxal phosphate + Ammonia + Hydrogen peroxide (R00277, EC 1.4.3.5). Catalysed by pyridoxamine 5'-phosphate oxidase: SG18_01675.
Pyridoxamine <=> Pyridoxal. Pyridoxamine + H2O + Oxygen <=> Pyridoxal + Ammonia + Hydrogen peroxide (R01710, EC 1.4.3.5). Catalysed by pyridoxamine 5'-phosphate oxidase: SG18_01675.
Pyridoxamine => Pyridoxamine phosphate. ATP + Pyridoxamine <=> ADP + Pyridoxamine phosphate (R02493, EC 2.7.1.35). Catalysed by pyridoxine kinase: SG18_17700.
